Pathway: Lipoic acid metabolism - Arcanobacterium canis
KEGG pathway acas00785
Organism: Arcanobacterium canis (Prokaryotes > Bacteria > Actinomycetota > Arcanobacterium)
Genes are placed on KEGG's reference pathway by orthology. The organism may not use every step.
Class: Metabolism > Metabolism of cofactors and vitamins

Pyruvate oxidation, pyruvate => acetyl-CoA (module M00307, complete in this genome):
1. Pyruvate + Thiamin diphosphate => 2-(alpha-Hydroxyethyl)thiamine diphosphate. Pyruvate + Thiamin diphosphate <=> 2-(alpha-Hydroxyethyl)thiamine diphosphate + CO2 (R00014, EC 1.2.4.1). Catalysed by pyruvate dehydrogenase E1 component: aceE (P7079_04990).
2. 2-(alpha-Hydroxyethyl)thiamine diphosphate + Enzyme N6-(lipoyl)lysine <=> [Dihydrolipoyllysine-residue acetyltransferase] S-acetyldihydrolipoyllysine + Thiamin diphosphate (R03270, EC 1.2.4.1). Catalysed by pyruvate dehydrogenase E1 component: aceE.
3. [Dihydrolipoyllysine-residue acetyltransferase] S-acetyldihydrolipoyllysine => Acetyl-CoA + Enzyme N6-(dihydrolipoyl)lysine. Acetyl-CoA + Enzyme N6-(dihydrolipoyl)lysine <=> CoA + [Dihydrolipoyllysine-residue acetyltransferase] S-acetyldihydrolipoyllysine (R02569, EC 2.3.1.12). Catalysed by pyruvate dehydrogenase E2 component (dihydrolipoyllysine-residue acetyltransferase): sucB (P7079_04820).
* Alternative to steps 1-3: Pyruvate => Acetyl-CoA. Pyruvate + CoA + NAD+ <=> Acetyl-CoA + CO2 + NADH + H+ (R00209, EC 1.2.1.104). Catalysed by pyruvate dehydrogenase E1 component: aceE; dihydrolipoyl dehydrogenase: lpdA (P7079_04815); pyruvate dehydrogenase E2 component (dihydrolipoyllysine-residue acetyltransferase): sucB.
4. Enzyme N6-(dihydrolipoyl)lysine <=> Enzyme N6-(lipoyl)lysine. Enzyme N6-(dihydrolipoyl)lysine + NAD+ <=> Enzyme N6-(lipoyl)lysine + NADH + H+ (R07618, EC 1.8.1.4). Catalysed by dihydrolipoyl dehydrogenase: lpdA.

Lipoic acid biosynthesis, plants and bacteria, octanoyl-ACP => dihydrolipoyl-E2/H (module M00881, complete in this genome):
1. Octanoyl-[acp] => [Lipoyl-carrier protein E2]-N6-octanoyl-L-lysine. Octanoyl-[acp] + Lipoyl-carrier protein E2 <=> [Lipoyl-carrier protein E2]-N6-octanoyl-L-lysine + Acyl-carrier protein (R12427, EC 2.3.1.181). Catalysed by lipoyl(octanoyl) transferase: lipB (P7079_01730).
2. [Lipoyl-carrier protein E2]-N6-octanoyl-L-lysine => Enzyme N6-(dihydrolipoyl)lysine. [Lipoyl-carrier protein E2]-N6-octanoyl-L-lysine + [Fe-S] cluster scaffold protein carrying a [4Fe-4S]2+ cluster + 2 S-Adenosyl-L-methionine + 2 Reduced [2Fe-2S] ferredoxin + 8 H+ <=> Enzyme N6-(dihydrolipoyl)lysine + [Fe-S] cluster scaffold protein + 2 Hydrogen sulfide + 4 Fe2+ + 2 L-Methionine + 2 5'-Deoxyadenosine + 2 Oxidized [2Fe-2S] ferredoxin (R12423, EC 2.8.1.8). Catalysed by lipoyl synthase: P7079_01725.
3. From the substrate of step 1: Octanoyl-[acp] => [Glycine cleavage system H]-N6-octanoyl-L-lysine. Octanoyl-[acp] + Glycine cleavage system H <=> [Glycine cleavage system H]-N6-octanoyl-L-lysine + Acyl-carrier protein (R12428, EC 2.3.1.181). Catalysed by lipoyl(octanoyl) transferase: lipB.
4. [Glycine cleavage system H]-N6-octanoyl-L-lysine => Dihydrolipoylprotein. [Glycine cleavage system H]-N6-octanoyl-L-lysine + [Fe-S] cluster scaffold protein carrying a [4Fe-4S]2+ cluster + 2 S-Adenosyl-L-methionine + 2 Reduced [2Fe-2S] ferredoxin + 8 H+ <=> Dihydrolipoylprotein + [Fe-S] cluster scaffold protein + 2 Hydrogen sulfide + 4 Fe2+ + 2 L-Methionine + 2 5'-Deoxyadenosine + 2 Oxidized [2Fe-2S] ferredoxin (R12424, EC 2.8.1.8). Catalysed by lipoyl synthase: P7079_01725.

Further reactions:
* Dihydrolipoylprotein <=> Lipoylprotein. Dihydrolipoylprotein + NAD+ <=> Lipoylprotein + NADH + H+ (R03815, EC 1.8.1.4). Catalysed by dihydrolipoyl dehydrogenase: lpdA.

Modules complete in this genome:
* Pyruvate oxidation, pyruvate => acetyl-CoA (M00307)
* Lipoic acid biosynthesis, plants and bacteria, octanoyl-ACP => dihydrolipoyl-E2/H (M00881)
